Clusters of the STRING functional association network
Organism: Haloferax mediterranei ATCC 33500

Signaling, and Bacterial chemotaxis: kinA2, htlD, htr14, htr18, htr15, HFX_RS02900, baeS, cheD, cheA1, cheY, HFX_RS05985, cheR, cheA, cheB, cheW1, cheY-2, htlD-3, baeS-2, bat-2, ark2, paaG-3, hemAT, oye2, baeS-3, baeS-4, HFX_RS13935, paaG-4, HFX_RS12735, htr18-2, HFX_RS11770, boa-4, htr31, tar, rre-1, HFX_RS14665, tar-2
Bacterial chemotaxis, and Peptidyl-histidine phosphorylation: kinA2, htr14, htr18, htr15, HFX_RS02900, baeS, cheD, cheA1, cheY, HFX_RS05985, cheR, cheA, cheB, cheW1, baeS-2, bat-2, ark2, paaG-3, hemAT, oye2, baeS-4, paaG-4, HFX_RS12735, htr18-2, boa-4, htr31, tar, tar-2
Bacterial chemotaxis: htr14, htr18, htr15, cheD, cheA1, cheY, cheR, cheA, cheB, cheW1, hemAT, HFX_RS12735, htr18-2, htr31, tar, tar-2
Bacterial chemotaxis: htr18, htr15, cheD, cheA1, cheY, cheR, cheA, cheB, cheW1, htr18-2, tar
Taxis: htr18, cheD, cheA1, cheA, cheB, cheW1
PAS fold-4, and Enoyl-CoA hydratase/isomerase, conserved site: kinA2, HFX_RS02900, baeS, baeS-2, bat-2, ark2, paaG-3, oye2, baeS-4, paaG-4, boa-4
GAF domain: kinA2, baeS, baeS-2, bat-2, baeS-4
PAC motif, and HalX domain: htlD, cheY-2, htlD-3, baeS-3, HFX_RS13935, HFX_RS11770
Small ribosomal subunit, and Ribosome: rps7, rps10P, rps15P, tif5B, rplO, rpl32, rplF, rpl5P, rps3P, rps2P, rps9P, rpoD, rps11P, rpsD, rps13P
Archaeal-type flagellum, and Taxis protein CheF1/F2: flgB2, flgB3, fapE1, flaF, flaG, flaH, gspE3, fapJ, HFX_RS05980, HFX_RS10940
Archaeal-type flagellum, and Type II secretion system (T2SS), protein F: flaF, flaG, flaH, gspE3, fapJ
Mixed, incl. Small ribosomal subunit, and Ribosomal protein L18e/L15P: rps7, rps15P, tif5B, rplO, rpl32, rplF, rpl5P, rps3P, rps9P, rpsD
Mixed, incl. Cupin domain, and Signaling receptor activity: HFX_RS13025, htrVII, HFX_RS13015, arsR-16, HFX_RS13000
Mixed, incl. Archaeal flagella protein , and ATPase, nucleotide binding domain: HFX_RS05900, flaD-2, HFX_RS05925, arsR-11, HFX_1221
Mixed, incl. tRNA (uracil) methyltransferase activity, and Type II secretion system GspF domain superfamily: HFX_RS05015, HFX_RS05020, virB11-3, HFX_RS05030, HFX_RS05035
Mixed, incl. ABC-2 family transporter protein, and Zinc finger C2H2-type: HFX_RS07365, natB, natB-2, trp5, HFX_RS07390, HFX_RS08355, arsR-15, HFX_RS08365, ftsZ3-3, HFX_RS20630
Mixed, incl. Zinc finger C2H2-type, and Tubulin, conserved site: HFX_RS08355, arsR-15, HFX_RS08365, ftsZ3-3, HFX_RS20630
Mixed, incl. ABC-2 family transporter protein, and Domain of unknown function DUF4162: HFX_RS07365, natB, natB-2, trp5, HFX_RS07390
Mostly uncharacterized, incl. Long-chain fatty acyl-CoA binding, and DDH domain: HFX_RS04340, HFX_RS04810, HFX_RS04815, HFX_RS04820, HFX_0990, HFX_RS07875, HFX_1610, HFX_RS07885, HFX_RS07890, HFX_RS07895, arsR-14, traB, spoIVFB-2
Mixed, incl. Long-chain fatty acyl-CoA binding, and Cell wall: HFX_RS07885, HFX_RS07890, HFX_RS07895, arsR-14, traB, spoIVFB-2
Mixed, incl. DDH domain, and Sporulation: HFX_RS04340, HFX_RS04810, HFX_RS04815, HFX_RS04820, HFX_0990
Mixed, incl. Ubiquinone and other terpenoid-quinone biosynthesis, and Alpha/beta hydrolase fold-1: apaH, HFX_RS00080, HFX_RS00085, scm, est, ubiE, menG, smtA, smtA-2, mhpC, HFX_RS04080, HFX_RS04085, HFX_RS04100, HFX_RS05540, HFX_RS19620, HFX_RS06520, HFX_RS06545, HFX_RS06710, caiC, menC, menA, trxB5, HFX_RS07480, menB, menD, menF, HFX_1534, HFX_RS07510, csg2, HFX_RS07520, HFX_RS07525, ycgJ, ydjP, mhpC-2, HFX_RS10930, HFX_2512, HFX_RS10925, mhpC-3, hypE, pphA, mhpC-5, HFX_RS09230, HFX_RS09220, ubiE-2, HFX_RS09210
Mixed, incl. Alpha/beta hydrolase fold-1, and S-adenosyl-L-methionine-dependent methyltransferase superfamily: apaH, HFX_RS00080, HFX_RS00085, scm, est, ubiE, menG, smtA, smtA-2, mhpC, HFX_RS04080, HFX_RS04085, HFX_RS04100, HFX_RS05540, HFX_RS19620, HFX_RS06520, HFX_RS06545, HFX_RS06710, menA, ycgJ, ydjP, mhpC-2, HFX_RS10930, HFX_2512, HFX_RS10925, mhpC-3, hypE, pphA, mhpC-5, HFX_RS09230, HFX_RS09220, ubiE-2, HFX_RS09210
Mixed, incl. Methyltransferase type 11, and Methyltransferase domain 25: HFX_RS00080, HFX_RS00085, scm, ubiE, menG, smtA, smtA-2, HFX_RS05540, HFX_RS19620, HFX_RS06520, HFX_RS06545, menA, ycgJ, ubiE-2
Methyltransferase type 11, and Methyltransferase domain 25: ubiE, menG, smtA-2, menA, ycgJ, ubiE-2
Mixed, incl. Methyltransferase domain, and Methyltransferase activity: HFX_RS00080, HFX_RS00085, scm, HFX_RS05540, HFX_RS19620
Mixed, incl. Alpha/beta hydrolase fold-1, and Metallo-dependent phosphatase-like: apaH, est, mhpC, HFX_RS04080, HFX_RS04085, HFX_RS04100, HFX_RS06710, ydjP, mhpC-2, HFX_RS10930, HFX_2512, HFX_RS10925, mhpC-3, hypE, pphA, mhpC-5
Alpha/beta hydrolase fold-1, and Galactose catabolic process: apaH, est, mhpC, HFX_RS04080, HFX_RS04085, HFX_RS04100, ydjP, mhpC-2, pphA, mhpC-5
Alpha/beta hydrolase fold-1: apaH, est, mhpC, mhpC-2, mhpC-5
Mixed, incl. Peptidyl-cysteine modification, and Epoxide hydrolase-like: HFX_RS06710, HFX_RS10930, HFX_2512, HFX_RS10925, mhpC-3, hypE
Mixed, incl. Menaquinone biosynthesis, and Rhomboid family: caiC, menC, trxB5, HFX_RS07480, menB, menD, menF, HFX_1534, HFX_RS07510, csg2, HFX_RS07520, HFX_RS07525
Menaquinone biosynthesis: caiC, menC, menB, menD, menF
Oxidative phosphorylation, and Electron transport chain: HFX_RS00490, nolA_2, HFX_RS00500, HFX_RS00505, hcaD, HFX_RS00565, tdcF, HFX_RS02075, cydB, cydA, HFX_0431, HFX_RS02685, HFX_RS02690, petD-2, petB, coxA, cbaB, cbaA, nuoD, nuoA, nuoB, nuoCD, nuoH, nuoI, nuoJ1, nuoJ2, nuoK, nuoL, nuoM, nuoN, ctaB, coxB, mnhG, mnhF, mnhE, hyfB, mnhC, HFX_RS05205, nuoL-2, coxC, ndh, fdx-2, ndh-2, HFX_RS08480, coxA2, coxB4, fdx-3, fdx-4, HFX_RS12210, HFX_RS11660, petA, fdx-5
Mixed, incl. Oxidoreduction-driven active transmembrane transporter activity, and 2Fe-2S iron-sulfur cluster binding domain: HFX_RS00490, nolA_2, HFX_RS00500, HFX_RS00505, HFX_RS02685, HFX_RS02690, petD-2, petB, coxA, cbaB, cbaA, nuoD, nuoA, nuoB, nuoCD, nuoH, nuoI, nuoJ1, nuoJ2, nuoK, nuoL, nuoM, nuoN, ctaB, coxB, mnhG, mnhF, mnhE, hyfB, mnhC, HFX_RS05205, nuoL-2, coxC, fdx-2, HFX_RS08480, coxA2, coxB4, fdx-3, fdx-4, HFX_RS12210, HFX_RS11660, petA, fdx-5
Mixed, incl. Oxidoreduction-driven active transmembrane transporter activity, and 2Fe-2S iron-sulfur cluster binding domain: petD-2, petB, coxA, cbaB, cbaA, nuoD, nuoA, nuoB, nuoCD, nuoH, nuoI, nuoJ1, nuoJ2, nuoK, nuoL, nuoM, nuoN, ctaB, coxB, mnhG, mnhF, mnhE, hyfB, mnhC, HFX_RS05205, nuoL-2, coxC, fdx-2, HFX_RS08480, coxA2, coxB4, fdx-3, fdx-4, HFX_RS12210, HFX_RS11660, petA, fdx-5
Oxidoreduction-driven active transmembrane transporter activity, and 2Fe-2S iron-sulfur cluster binding domain: petD-2, petB, coxA, cbaB, cbaA, nuoD, nuoA, nuoB, nuoCD, nuoH, nuoI, nuoJ1, nuoJ2, nuoK, nuoL, nuoM, nuoN, ctaB, coxB, coxC, fdx-2, HFX_RS08480, coxA2, coxB4, fdx-3, fdx-4, HFX_RS12210, HFX_RS11660, petA, fdx-5
NADH dehydrogenase (quinone) activity, and 2Fe-2S iron-sulfur cluster binding domain: nuoD, nuoA, nuoB, nuoCD, nuoH, nuoI, nuoJ1, nuoJ2, nuoK, nuoL, nuoM, nuoN, fdx-2, fdx-3, fdx-4, fdx-5
NADH dehydrogenase (quinone) activity, and 4Fe-4S dicluster domain: nuoA, nuoB, nuoH, nuoI, nuoJ1, nuoJ2, nuoK, nuoL, nuoM, nuoN
NADH dehydrogenase (quinone) activity: nuoH, nuoJ1, nuoK, nuoM, nuoN
2Fe-2S iron-sulfur cluster binding domain, and [NiFe]-hydrogenase, large subunit: nuoD, nuoCD, fdx-2, fdx-3, fdx-4, fdx-5
